One subsystem of phaeogem Pleurocladia lacustris, a genome-scale metabolic model of Pleurocladia lacustris: 3 reactions and 13 genes.

- a plastoquinol [cytosol] + 2 an oxidized plastocyanin [cytosol] + 2 H+ [extracellular] -> a plastoquinone [cytosol] + 2 a reduced plastocyanin [cytosol] + 4 H+ [cytosol]. Q-cycle, encoded by P_lacustris_contig338_9100_1 and P_lacustris_contig338_9098_1.
- succinate [extracellular] + a plastoquinone [cytosol] -> fumarate [extracellular] + a plastoquinol [cytosol]. succinate dehydrogenase (ubiquinone), encoded by (P_lacustris_contig885_15327_1) or (P_lacustris_contig98_16116_1) or (P_lacustris_contig670_13314_1) or (P_lacustris_contig17_4415_1).
- 4 a reduced plastocyanin [cytosol] + dioxygen [extracellular] + 8 H+ [extracellular] -> 4 H+ [cytosol] + 4 an oxidized plastocyanin [cytosol] + 2 H2O [extracellular]. cytochrome-c oxidase, encoded by (P_lacustris_contig854_15051_1) or (P_lacustris_contig1159_1218_1) or (P_lacustris_contig1571_3750_1) or (P_lacustris_contig57_12163_1) or (P_lacustris_contig856_15062_1) or (P_lacustris_contig1256_1850_1) or (P_lacustris_contig1256_1849_1).

Genes: P_lacustris_contig338_9100_1, P_lacustris_contig338_9098_1, P_lacustris_contig885_15327_1, P_lacustris_contig98_16116_1, P_lacustris_contig670_13314_1, P_lacustris_contig17_4415_1, P_lacustris_contig854_15051_1, P_lacustris_contig1159_1218_1, P_lacustris_contig1571_3750_1, P_lacustris_contig57_12163_1, P_lacustris_contig856_15062_1, P_lacustris_contig1256_1850_1, P_lacustris_contig1256_1849_1

Subsystem: succinate to cytochrome c oxidase via plastocyanin